Pathway: Fatty acid elongation - Mauremys reevesii (Reeves's turtle)
KEGG pathway mrv00062
Organism: Mauremys reevesii (Reeves's turtle) (Eukaryotes > Animals > Reptiles > Testudines)
Projected from a reference pathway through KEGG orthologs, so not all of it need apply to this organism.
Class: Metabolism > Lipid metabolism

[Fatty acid elongation in mitochondria (module M00085, complete in this genome)]
1) Acyl-CoA + Acetyl-CoA => 3-Oxoacyl-CoA. Acyl-CoA + Acetyl-CoA <=> CoA + 3-Oxoacyl-CoA (R00391, EC 2.3.1.16). Catalysed by acetyl-CoA acyltransferase 2: ACAA2 (120407484); acetyl-CoA acyltransferase: HADHB (120400400).
2) 3-Oxoacyl-CoA <=> (3S)-3-Hydroxyacyl-CoA. (3S)-3-Hydroxyacyl-CoA + NAD+ <=> 3-Oxoacyl-CoA + NADH + H+ (R01778, EC 1.1.1.211, 1.1.1.35). Catalysed by 3-hydroxyacyl-CoA dehydrogenase: HADH (120405978); enoyl-CoA hydratase / long-chain 3-hydroxyacyl-CoA dehydrogenase: HADHA (120400398).
3) (3S)-3-Hydroxyacyl-CoA <=> trans-2,3-Dehydroacyl-CoA. (3S)-3-Hydroxyacyl-CoA <=> trans-2,3-Dehydroacyl-CoA + H2O (R02685, EC 4.2.1.17). Catalysed by enoyl-CoA hydratase: ECHS1 (120369400); enoyl-CoA hydratase / long-chain 3-hydroxyacyl-CoA dehydrogenase: HADHA.
4) trans-2,3-Dehydroacyl-CoA => Acyl-CoA. Acyl-CoA + NADP+ <=> trans-2,3-Dehydroacyl-CoA + NADPH + H+ (R07162, EC 1.3.1.38). Catalysed by mitochondrial enoyl-[acyl-carrier protein] reductase / trans-2-enoyl-CoA reductase: MECR (120389309).
5) From the substrate of step 1: Butanoyl-CoA + Acetyl-CoA => 3-Oxohexanoyl-CoA. Acetyl-CoA + Butanoyl-CoA <=> CoA + 3-Oxohexanoyl-CoA (R01177, EC 2.3.1.16). Catalysed by acetyl-CoA acyltransferase 2: ACAA2; acetyl-CoA acyltransferase: HADHB.
6) 3-Oxohexanoyl-CoA <=> (S)-Hydroxyhexanoyl-CoA. (S)-Hydroxyhexanoyl-CoA + NAD+ <=> 3-Oxohexanoyl-CoA + NADH + H+ (R04748, EC 1.1.1.211, 1.1.1.35). Catalysed by 3-hydroxyacyl-CoA dehydrogenase: HADH; enoyl-CoA hydratase / long-chain 3-hydroxyacyl-CoA dehydrogenase: HADHA.
7) (S)-Hydroxyhexanoyl-CoA <=> trans-Hex-2-enoyl-CoA. (S)-Hydroxyhexanoyl-CoA <=> trans-Hex-2-enoyl-CoA + H2O (R04749, EC 4.2.1.17). Catalysed by enoyl-CoA hydratase: ECHS1; enoyl-CoA hydratase / long-chain 3-hydroxyacyl-CoA dehydrogenase: HADHA.
8) trans-Hex-2-enoyl-CoA => Hexanoyl-CoA. trans-Hex-2-enoyl-CoA + NADPH + H+ <=> Hexanoyl-CoA + NADP+ (R06985, EC 1.3.1.38). Catalysed by mitochondrial enoyl-[acyl-carrier protein] reductase / trans-2-enoyl-CoA reductase: MECR.
9) Hexanoyl-CoA + Acetyl-CoA => 3-Oxooctanoyl-CoA. Hexanoyl-CoA + Acetyl-CoA <=> CoA + 3-Oxooctanoyl-CoA (R04747, EC 2.3.1.16). Catalysed by acetyl-CoA acyltransferase 2: ACAA2; acetyl-CoA acyltransferase: HADHB.
10) 3-Oxooctanoyl-CoA <=> (S)-3-Hydroxyoctanoyl-CoA. (S)-3-Hydroxyoctanoyl-CoA + NAD+ <=> 3-Oxooctanoyl-CoA + NADH + H+ (R04745, EC 1.1.1.211, 1.1.1.35). Catalysed by 3-hydroxyacyl-CoA dehydrogenase: HADH; enoyl-CoA hydratase / long-chain 3-hydroxyacyl-CoA dehydrogenase: HADHA.
11) (S)-3-Hydroxyoctanoyl-CoA <=> trans-Oct-2-enoyl-CoA. (S)-3-Hydroxyoctanoyl-CoA <=> trans-Oct-2-enoyl-CoA + H2O (R04746, EC 4.2.1.17). Catalysed by enoyl-CoA hydratase: ECHS1; enoyl-CoA hydratase / long-chain 3-hydroxyacyl-CoA dehydrogenase: HADHA.
12) trans-Oct-2-enoyl-CoA => Octanoyl-CoA. Octanoyl-CoA + NADP+ <=> trans-Oct-2-enoyl-CoA + NADPH + H+ (R03776, EC 1.3.1.38). Catalysed by mitochondrial enoyl-[acyl-carrier protein] reductase / trans-2-enoyl-CoA reductase: MECR.
13) Octanoyl-CoA + Acetyl-CoA => 3-Oxodecanoyl-CoA. Octanoyl-CoA + Acetyl-CoA <=> CoA + 3-Oxodecanoyl-CoA (R03778, EC 2.3.1.16). Catalysed by acetyl-CoA acyltransferase 2: ACAA2; acetyl-CoA acyltransferase: HADHB.
14) 3-Oxodecanoyl-CoA <=> (S)-Hydroxydecanoyl-CoA. (S)-Hydroxydecanoyl-CoA + NAD+ <=> 3-Oxodecanoyl-CoA + NADH + H+ (R04743, EC 1.1.1.211, 1.1.1.35). Catalysed by 3-hydroxyacyl-CoA dehydrogenase: HADH; enoyl-CoA hydratase / long-chain 3-hydroxyacyl-CoA dehydrogenase: HADHA.
15) (S)-Hydroxydecanoyl-CoA <=> trans-Dec-2-enoyl-CoA. (S)-Hydroxydecanoyl-CoA <=> trans-Dec-2-enoyl-CoA + H2O (R04744, EC 4.2.1.17). Catalysed by enoyl-CoA hydratase: ECHS1; enoyl-CoA hydratase / long-chain 3-hydroxyacyl-CoA dehydrogenase: HADHA.
16) trans-Dec-2-enoyl-CoA => Decanoyl-CoA. Decanoyl-CoA + NADP+ <=> trans-Dec-2-enoyl-CoA + NADPH + H+ (R04753, EC 1.3.1.38). Catalysed by mitochondrial enoyl-[acyl-carrier protein] reductase / trans-2-enoyl-CoA reductase: MECR.
17) Decanoyl-CoA + Acetyl-CoA => 3-Oxododecanoyl-CoA. Decanoyl-CoA + Acetyl-CoA <=> CoA + 3-Oxododecanoyl-CoA (R04742, EC 2.3.1.16). Catalysed by acetyl-CoA acyltransferase 2: ACAA2; acetyl-CoA acyltransferase: HADHB.
18) 3-Oxododecanoyl-CoA <=> (S)-3-Hydroxydodecanoyl-CoA. (S)-3-Hydroxydodecanoyl-CoA + NAD+ <=> 3-Oxododecanoyl-CoA + NADH + H+ (R04741, EC 1.1.1.211, 1.1.1.35). Catalysed by 3-hydroxyacyl-CoA dehydrogenase: HADH; enoyl-CoA hydratase / long-chain 3-hydroxyacyl-CoA dehydrogenase: HADHA.
19) (S)-3-Hydroxydodecanoyl-CoA <=> 2-trans-Dodecenoyl-CoA. (S)-3-Hydroxydodecanoyl-CoA <=> 2-trans-Dodecenoyl-CoA + H2O (R04170, EC 4.2.1.17). Catalysed by enoyl-CoA hydratase: ECHS1; enoyl-CoA hydratase / long-chain 3-hydroxyacyl-CoA dehydrogenase: HADHA.
20) 2-trans-Dodecenoyl-CoA => Lauroyl-CoA. Lauroyl-CoA + NADP+ <=> 2-trans-Dodecenoyl-CoA + NADPH + H+ (R03856, EC 1.3.1.38). Catalysed by mitochondrial enoyl-[acyl-carrier protein] reductase / trans-2-enoyl-CoA reductase: MECR.
21) Lauroyl-CoA + Acetyl-CoA => 3-Oxotetradecanoyl-CoA. Lauroyl-CoA + Acetyl-CoA <=> CoA + 3-Oxotetradecanoyl-CoA (R03858, EC 2.3.1.16). Catalysed by acetyl-CoA acyltransferase 2: ACAA2; acetyl-CoA acyltransferase: HADHB.
22) 3-Oxotetradecanoyl-CoA <=> (S)-3-Hydroxytetradecanoyl-CoA. (S)-3-Hydroxytetradecanoyl-CoA + NAD+ <=> 3-Oxotetradecanoyl-CoA + NADH (R04739, EC 1.1.1.211, 1.1.1.35). Catalysed by 3-hydroxyacyl-CoA dehydrogenase: HADH; enoyl-CoA hydratase / long-chain 3-hydroxyacyl-CoA dehydrogenase: HADHA.
23) (S)-3-Hydroxytetradecanoyl-CoA <=> trans-Tetradec-2-enoyl-CoA. (S)-3-Hydroxytetradecanoyl-CoA <=> trans-Tetradec-2-enoyl-CoA + H2O (R04740, EC 4.2.1.17). Catalysed by enoyl-CoA hydratase: ECHS1; enoyl-CoA hydratase / long-chain 3-hydroxyacyl-CoA dehydrogenase: HADHA.
24) trans-Tetradec-2-enoyl-CoA => Tetradecanoyl-CoA. Tetradecanoyl-CoA + NADP+ <=> trans-Tetradec-2-enoyl-CoA + NADPH + H+ (R03989, EC 1.3.1.38). Catalysed by mitochondrial enoyl-[acyl-carrier protein] reductase / trans-2-enoyl-CoA reductase: MECR.
25) Tetradecanoyl-CoA + Acetyl-CoA => 3-Oxopalmitoyl-CoA. Tetradecanoyl-CoA + Acetyl-CoA <=> CoA + 3-Oxopalmitoyl-CoA (R03991, EC 2.3.1.16). Catalysed by acetyl-CoA acyltransferase 2: ACAA2; acetyl-CoA acyltransferase: HADHB.
26) 3-Oxopalmitoyl-CoA <=> (S)-3-Hydroxyhexadecanoyl-CoA. (S)-3-Hydroxyhexadecanoyl-CoA + NAD+ <=> 3-Oxopalmitoyl-CoA + NADH + H+ (R04737, EC 1.1.1.211, 1.1.1.35). Catalysed by 3-hydroxyacyl-CoA dehydrogenase: HADH; enoyl-CoA hydratase / long-chain 3-hydroxyacyl-CoA dehydrogenase: HADHA.
27) (S)-3-Hydroxyhexadecanoyl-CoA <=> trans-Hexadec-2-enoyl-CoA. (S)-3-Hydroxyhexadecanoyl-CoA <=> trans-Hexadec-2-enoyl-CoA + H2O (R04738, EC 4.2.1.17). Catalysed by enoyl-CoA hydratase: ECHS1; enoyl-CoA hydratase / long-chain 3-hydroxyacyl-CoA dehydrogenase: HADHA.
28) trans-Hexadec-2-enoyl-CoA => Palmitoyl-CoA. Palmitoyl-CoA + NADP+ <=> trans-Hexadec-2-enoyl-CoA + NADPH + H+ (R01278, EC 1.3.1.38). Catalysed by mitochondrial enoyl-[acyl-carrier protein] reductase / trans-2-enoyl-CoA reductase: MECR.

[Further reactions]
Palmitoyl-CoA => Hexadecanoic acid. Palmitoyl-CoA + H2O <=> CoA + Hexadecanoic acid (R01274, EC 3.1.2.2, 3.1.2.22). Catalysed by acyl-coenzyme A thioesterase 1/2/4: 120404304, 120404305; palmitoyl-protein thioesterase: PPT1 (120389423), PPT2 (120392453); acyl-coenzyme A thioesterase 7: ACOT7 (120387821).
Malonyl-CoA + Very-long-chain acyl-CoA => Very-long-chain 3-oxoacyl-CoA. Very-long-chain acyl-CoA + Malonyl-CoA <=> Very-long-chain 3-oxoacyl-CoA + CO2 + CoA (R10825, EC 2.3.1.199). Catalysed by elongation of very long chain fatty acids protein 6: ELOVL3 (120369238), ELOVL6 (120407037); elongation of very long chain fatty acids protein 2: ELOVL2 (120398889); elongation of very long chain fatty acids protein 5: ELOVL5 (120400629); elongation of very long chain fatty acids protein 1: ELOVL1 (120370894); elongation of very long chain fatty acids protein 4: 120387927, ELOVL4 (120401491); elongation of very long chain fatty acids protein 7: ELOVL7 (120408079).
Very-long-chain 3-oxoacyl-CoA => Very-long-chain (3R)-3-hydroxyacyl-CoA. Very-long-chain (3R)-3-hydroxyacyl-CoA + NADP+ <=> Very-long-chain 3-oxoacyl-CoA + NADPH + H+ (R10826, EC 1.1.1.330). Catalysed by 17beta-estradiol 17-dehydrogenase / very-long-chain 3-oxoacyl-CoA reductase: 120388126, HSD17B12 (120404380).
Very-long-chain (3R)-3-hydroxyacyl-CoA => Very-long-chain trans-2,3-dehydroacyl-CoA. Very-long-chain (3R)-3-hydroxyacyl-CoA <=> Very-long-chain trans-2,3-dehydroacyl-CoA + H2O (R10827, EC 4.2.1.134). Catalysed by very-long-chain (3R)-3-hydroxyacyl-CoA dehydratase: HACD3 (120373723), HACD2 (120374712), HACD1 (120397933), HACD4 (120408183).
Very-long-chain trans-2,3-dehydroacyl-CoA => Long-chain acyl-CoA. Very-long-chain acyl-CoA + NADP+ <=> Very-long-chain trans-2,3-dehydroacyl-CoA + NADPH + H+ (R10828, EC 1.3.1.93). Catalysed by very-long-chain enoyl-CoA reductase: 120370281, TECR (120391408).
Long-chain acyl-CoA => Long-chain fatty acid. Long-chain acyl-CoA + H2O <=> Long-chain fatty acid + CoA (R09450, EC 3.1.2.2). Catalysed by acyl-coenzyme A thioesterase 1/2/4: 120404304, 120404305; acyl-coenzyme A thioesterase THEM4: LOC120390654 (120390654); acyl-coenzyme A thioesterase 7: ACOT7; acyl-coenzyme A thioesterase MBLAC2: MBLAC2 (120407745).

[Modules complete in this genome]
Fatty acid elongation in endoplasmic reticulum (M00415)
Fatty acid elongation in mitochondria (M00085)
